L-histidine degradation into L-glutamate in Micromonospora haikouensis

Class: Amino-acid degradation. Proteins placed by automatic annotation (unreviewed entries).

Sub-pathway: N-formimidoyl-L-glutamate from L-histidine
Step 1 of 3: histidine ammonia-lyase (EC 4.3.1.3). Genes: TK50_08205 (A0A0D0VXD5)
  L-histidine = trans-urocanate + NH4(+) [RHEA:21232]
Step 2 of 3: urocanate hydratase (EC 4.2.1.49). Genes: hutU (TK50_08225, A0A0D0X2Q9)
  4-imidazolone-5-propanoate = trans-urocanate + H2O [RHEA:13101]
Step 3 of 3: imidazolonepropionase (EC 3.5.2.7). Genes: hutI (TK50_08210, A0A0D0V7H7)
  4-imidazolone-5-propanoate + H2O = N-formimidoyl-L-glutamate [RHEA:23660]
